Myo-inositol biosynthesis in Massarina eburnea CBS 473.64

Class: Polyol metabolism. Proteins placed by automatic annotation (unreviewed entries).

Sub-pathway: myo-inositol from D-glucose 6-phosphate
Step 1 of 2: inositol-3-phosphate synthase (EC 5.5.1.4). Genes: P280DRAFT_5179 (A0A6A6SG18)
  D-glucose 6-phosphate = 1D-myo-inositol 3-phosphate [RHEA:10716]
Step 2 of 2: inositol-phosphate phosphatase (EC 3.1.3.25). Genes: P280DRAFT_490453 (A0A6A6RXJ2), P280DRAFT_177973 (A0A6A6SCW2), P280DRAFT_496151 (A0A6A6SEC8)
  a myo-inositol phosphate + H2O = myo-inositol + phosphate [RHEA:24056]
